MapMan bin: RNA processing > pre-mRNA splicing > spliceosome-associated non-snRNP MOS4-associated complex (MAC) > associated components > component SKIP/MAC6
Species: Brassica oleracea
Database: MapMan bin assignment (PLAZA 5.0)
Identifier: 16.2.5.2.2
Parent bin: RNA processing > pre-mRNA splicing > spliceosome-associated non-snRNP MOS4-associated complex (MAC) > associated components

Genes assigned to this bin (2):
- BolC2t09453H
- BolC6t40155H
